Organism: Actinobacillus delphinicola. Proteins placed by automatic annotation (unreviewed entries).

Member: molybdopterin synthase (EC 2.8.1.12). Genes: moaE (NCTC12871_00110, A0A448TS31)
  2 [molybdopterin-synthase sulfur-carrier protein]-C-terminal-Gly-aminoethanethioate + cyclic pyranopterin phosphate + H2O = molybdopterin + 2 [molybdopterin-synthase sulfur-carrier protein]-C-terminal Gly-Gly + 2 H(+) [RHEA:26333]
Member: molybdopterin adenylyltransferase (EC 2.7.7.75). Genes: mogA (NCTC12871_01520, A0A448TVR0)
  molybdopterin + ATP + H(+) = adenylyl-molybdopterin + diphosphate [RHEA:31331]
Member: molybdopterin molybdotransferase (EC 2.10.1.1). Genes: moeA (NCTC12871_00113, A0A448TSF4)
  adenylyl-molybdopterin + molybdate = Mo-molybdopterin + AMP + H(+) [RHEA:35047]
Member: cyclic pyranopterin monophosphate synthase (EC 4.6.1.17). Genes: moaC (NCTC12871_01375, A0A448TVB3)
  (8S)-3',8-cyclo-7,8-dihydroguanosine 5'-triphosphate = cyclic pyranopterin phosphate + diphosphate [RHEA:49580]
Other members. Genes: moaD (NCTC12871_00111, A0A448TS22)

Pathway: molybdopterin biosynthesis (cofactor biosynthesis) in Actinobacillus delphinicola.
